AGORA2 Salmonella bongori serovar 44 z39 : Citric acid cycle
Organism: Salmonella bongori serovar 44 z39 
19 reactions and 26 genes.

reaction | equation | compartment | EC | gene rule | PMID
ACONTa: aconitase (half-reaction A, Citrate hydro-lyase) | Citrate <=> cis-Aconitate + Water | cytosol | 4.2.1.3 | (Z005_RS03750 or Z005_RS03755) or ((Z005_RS05800 or Z005_RS03750) and Z005_RS05800) | -
ACONTb: aconitase (half-reaction B, Isocitrate hydro-lyase) | cis-Aconitate + Water <=> Isocitrate | cytosol | 4.2.1.3 | (Z005_RS03755 or Z005_RS03750) or (Z005_RS05800 and (Z005_RS03750 or Z005_RS05800)) | -
ICL: Isocitrate lyase | Isocitrate => glyoxylate + Succinate | cytosol | 4.1.3.1 | Z005_RS11735 | -
SUCD1: succinate dehydrogenase | Flavin adenine dinucleotide oxidized + Succinate <=> Flavin adenine dinucleotide reduced + Fumarate | cytosol | 1.3.5.2 | Z005_RS08235 or Z005_RS08240 or (unknown gene and (Z005_RS01475 or Z005_RS08250) and (Z005_RS01480 or Z005_RS08245)) or Z005_RS01465 or Z005_RS01470 | -
FRD2: fumarate reductase | Fumarate + Menaquinol 8 => Menaquinone 8 + Succinate | cytosol | 1.3.99.1 | (Z005_RS01480 or Z005_RS08245) or (unknown gene and Z005_RS01465 and unknown gene and Z005_RS08235 and Z005_RS01470 and Z005_RS08240) or ((Z005_RS08245 or Z005_RS01480) and (Z005_RS08250 or Z005_RS01475)) | -
SUCDi: succinate dehydrogenase (irreversible) | Ubiquinone-8 + Succinate => Fumarate + Ubiquinol-8 | cytosol | 1.3.5.2 | (Z005_RS01480 or Z005_RS08245) or (Z005_RS01465 and unknown genes and Z005_RS08240 and Z005_RS01470 and Z005_RS08235) or ((Z005_RS08250 or Z005_RS01475) and (Z005_RS01480 or Z005_RS08245)) | -
FRD3: fumarate reductase | 2-Demethylmenaquinol 8 + Fumarate => 2-Demethylmenaquinone 8 + Succinate | cytosol | 1.3.99.1 | (Z005_RS01480 or Z005_RS08245) or (unknown gene and Z005_RS01465 and unknown gene and Z005_RS08235 and Z005_RS01470 and Z005_RS08240) or ((Z005_RS08245 or Z005_RS01480) and (Z005_RS01475 or Z005_RS08250)) | -
SUCOAS: succinyl-CoA synthetase (ADP-forming) | ATP + Coenzyme A + Succinate <=> ADP + hydrogenphosphate + Succinyl-CoA | cytosol | 6.2.1.5 | Z005_RS08270 and Z005_RS08265 | -
r0556ci: succinyl-CoA:enzyme N6-(dihydrolipoyl)lysine S-succinyltransferase, irreversible | dihydrolipoamide + Succinyl-CoA => S-Succinyldihydrolipoamide + Coenzyme A | cytosol | - | Z005_RS08260 | -
3CARLPDH: 3-Carboxy-1-hydroxypropyl-ThPP:lipoamide | 3-Carboxy-1-hydroxypropyl-ThPP + lipoamide <=> S-Succinyldihydrolipoamide + Thiamine diphosphate | cytosol | 1.2.4.2 | Z005_RS08255 | -
r0163c: 2-oxoglutarate dehydrogenase | 2-Oxoglutarate + proton + Thiamine diphosphate => 3-Carboxy-1-hydroxypropyl-ThPP + Carbon dioxide | cytosol | 1.2.4.2 | Z005_RS08255 | -
FRD7: fumarate reductase | Fumarate + Ubiquinol-8 => Ubiquinone-8 + Succinate | cytosol | 1.3.99.1 | - | -
FUM: Fumarase | Fumarate + Water <=> L-malate | cytosol | 4.2.1.2 | Z005_RS04405 or Z005_RS19555 or Z005_RS04410 | -
MDH: Malate Dehydrogenase | L-malate + Nicotinamide adenine dinucleotide <=> proton + Nicotinamide adenine dinucleotide - reduced + Oxaloacetate | cytosol | 1.1.1.299, 1.1.1.37 | Z005_RS00195 | -
OAASr: Oxaloacetate synthase, reversible | Citrate + Coenzyme A + proton <=> Acetyl-CoA + Water + Oxaloacetate | cytosol | 2.3.3.1, 2.3.3.3, 4.1.3.7 | Z005_RS08220 | -
PPCK: phosphoenolpyruvate carboxykinase | ATP + Oxaloacetate => ADP + Carbon dioxide + Phosphoenolpyruvate | cytosol | 4.1.1.49 | Z005_RS10240 | -
ME1: malic enzyme (NAD) | L-malate + Nicotinamide adenine dinucleotide => Carbon dioxide + Nicotinamide adenine dinucleotide - reduced + Pyruvate | cytosol | 1.1.1.38 | Z005_RS04885 | -
CITL: Citrate Lyase | Citrate => Acetate + Oxaloacetate | cytosol | 4.1.3.6 | Z005_RS07725 or Z005_RS07720 or Z005_RS07730 | -
SUCD4: succinate dehyrdogenase | Flavin adenine dinucleotide reduced + Ubiquinone-8 <=> Flavin adenine dinucleotide oxidized + Ubiquinol-8 | cytosol | 1.3.99.1 | ((Z005_RS08245 or Z005_RS01480) and (Z005_RS01475 or Z005_RS08250)) or Z005_RS08235 or Z005_RS08240 | -